A KEGG organism pathway
Organism: Polaribacter haliotis (Prokaryotes > Bacteria > Bacteroidota > Polaribacter)
The steps and any description are KEGG's general ones. This genome's genes are matched to them by orthology.

## Genes
* H9I45_05485: M15 family metallopeptidase [K08641; EC 3.4.13.22]
* H9I45_06915: D-alanine--D-alanine ligase [K01921; EC 6.3.2.4]
* alr (H9I45_13030): alanine racemase [K01775; EC 5.1.1.1]
* H9I45_06330: UDP-N-acetylmuramoyl-tripeptide--D-alanyl-D-alanine ligase [K01929; EC 6.3.2.10]
* H9I45_13885: phospho-N-acetylmuramoyl-pentapeptide-transferase [K01000; EC 2.7.8.13]
* murG (H9I45_13900): undecaprenyldiphospho-muramoylpentapeptide beta-N-acetylglucosaminyltransferase [K02563; EC 2.4.1.227]
* H9I45_01725: endonuclease/exonuclease/phosphatase family protein [K18353]

This pathway is Vancomycin resistance - Polaribacter haliotis.
KEGG pathway phal01502
Class: Human Diseases > Drug resistance: antimicrobial
